(R)-pantothenate biosynthesis in Thermocrinis minervae

Class: Cofactor biosynthesis. Proteins placed by automatic annotation (unreviewed entries).

Sub-pathway: (R)-pantoate from 3-methyl-2-oxobutanoate
Step 1 of 2: 3-methyl-2-oxobutanoate hydroxymethyltransferase (EC 2.1.2.11). Genes: panB (SAMN05444391_0753, A0A1M6RSB9)
  (6R)-5,10-methylene-5,6,7,8-tetrahydrofolate + 3-methyl-2-oxobutanoate + H2O = 2-dehydropantoate + (6S)-5,6,7,8-tetrahydrofolate [RHEA:11824]

Sub-pathway: beta-alanine from L-aspartate
Step 1 of 1: aspartate 1-decarboxylase (EC 4.1.1.11). Genes: panD (SAMN05444391_1368, A0A1M6TA91)
  L-aspartate + H(+) = beta-alanine + CO2 [RHEA:19497]

Sub-pathway: (R)-pantothenate from (R)-pantoate and beta-alanine
Step 1 of 1: pantoate--beta-alanine ligase (AMP-forming) (EC 6.3.2.1). Genes: panC (SAMN05444391_1301, A0A1M6T4S7)
  (R)-pantoate + beta-alanine + ATP = (R)-pantothenate + AMP + diphosphate + H(+) [RHEA:10912]
